LPS lipid A biosynthesis in Croceibacterium mercuriale

Class: Bacterial outer membrane biogenesis. Proteins placed by automatic annotation (unreviewed entries).

Member: UDP-N-acetylglucosamine diphosphorylase (EC 2.7.7.23); glucosamine-1-phosphate N-acetyltransferase (EC 2.3.1.157). Genes: glmU (PK98_02800, A0A0B2BZ10)
  N-acetyl-alpha-D-glucosamine 1-phosphate + UTP + H(+) = UDP-N-acetyl-alpha-D-glucosamine + diphosphate [RHEA:13509]
  alpha-D-glucosamine 1-phosphate + acetyl-CoA = N-acetyl-alpha-D-glucosamine 1-phosphate + CoA + H(+) [RHEA:13725]
